Sulfur metabolism - Caproicibacterium lactatifermentans
KEGG pathway clf00920
Organism: Caproicibacterium lactatifermentans (Prokaryotes > Bacteria > Clostridia > Caproicibacterium)
Genes are placed on KEGG's reference pathway by orthology. The organism may not use every step.
Only part of this genome's gene assignments is listed here.
Class: Metabolism > Energy metabolism

Cysteine biosynthesis, serine => cysteine (module M00021, complete in this genome)
1. L-Serine => O-Acetyl-L-serine. L-Serine + Acetyl-CoA <=> O-Acetyl-L-serine + CoA (R00586, EC 2.3.1.30). Catalysed by serine O-acetyltransferase: cysE (GJQ69_08720).
2. O-Acetyl-L-serine + Hydrogen sulfide => L-Cysteine. O-Acetyl-L-serine + Hydrogen sulfide <=> L-Cysteine + Acetate (R00897, EC 2.5.1.47). Catalysed by cysteine synthase: cysK (GJQ69_02305).

Further reactions
- Sulfite <=> Hydrogen sulfide. Hydrogen sulfide + 3 NADP+ + 3 H2O <=> Sulfite + 3 NADPH + 3 H+ (R00858, EC 1.8.1.2). Catalysed by anaerobic sulfite reductase subunit C: GJQ69_02940.
- Sulfite <=> Hydrogen sulfide. Sulfite + 3 NADH + 3 H+ <=> Hydrogen sulfide + 3 NAD+ + 3 H2O (R10146). Catalysed by anaerobic sulfite reductase subunit C: GJQ69_02940.
- L-Homoserine => O-Succinyl-L-homoserine. Succinyl-CoA + L-Homoserine <=> CoA + O-Succinyl-L-homoserine (R01777, EC 2.3.1.46). Catalysed by homoserine O-succinyltransferase/O-acetyltransferase: metA (GJQ69_03800).

Modules complete in this genome
- Cysteine biosynthesis, serine => cysteine (M00021)
